Organism: Cucumis sativus
Source: MapMan bin assignment (MapMan store resource 536)

Regulatory protein (2):
csav3_4g030040 csav3_5g001230

Transcription factor (1):
csav3_3g001180

Homolog pairing factor (1):
csav3_2g025450

Chromosome axis protein (1):
csav3_6g012840

Chromosome axis protein (1):
csav3_1g012270

MapMan bin: Cell division > meiotic recombination > meiotic initiation
Identifier: 13.3.1
Parent bin: Cell division > meiotic recombination
Child terms with annotated genes: Cell division > meiotic recombination > meiotic initiation > regulatory protein (DYAD/SWI1) (2); Cell division > meiotic recombination > meiotic initiation > transcription factor (MMD1/DUET) (1); Cell division > meiotic recombination > meiotic initiation > homolog pairing factor (ASY1) (1); Cell division > meiotic recombination > meiotic initiation > chromosome axis protein (ASY3) (1); Cell division > meiotic recombination > meiotic initiation > chromosome axis protein (ASY4) (1)
